# RNA biosynthesis > transcriptional regulation > Homeobox  transcription factor superfamily > transcription factor (WOX)

Organism: Spirodela polyrhiza
Source: MapMan bin assignment (PLAZA 5.0)

Genes assigned to this bin (12):
- Spipo0G0130300
- Spipo1G0063400
- Spipo16G0025000
- Spipo18G0014300
- Spipo22G0021800
- Spipo26G0022200
- Spipo0G0182400
- Spipo3G0014200
- Spipo23G0004500
- Spipo1G0055700
- Spipo20G0017500
- Spipo22G0034400

Identifier: 15.5.3.6
Parent bin: RNA biosynthesis > transcriptional regulation > Homeobox  transcription factor superfamily
